Gluconeogenesis in Nitrosospira multiformis ATCC 25196

Class: Carbohydrate biosynthesis. Proteins placed by automatic annotation (unreviewed entries).

Member: pyruvate, water dikinase (EC 2.7.9.2). Genes: Nmul_A0998 (Q2YAC0)
  pyruvate + ATP + H2O = phosphoenolpyruvate + AMP + phosphate + 2 H(+) [RHEA:11364]
Member: triose-phosphate isomerase (EC 5.3.1.1). Genes: tpiA (Nmul_A1089, Q2YA29)
  D-glyceraldehyde 3-phosphate = dihydroxyacetone phosphate [RHEA:18585]
